Pentose phosphate pathway in Alteromonas portus

Class: Carbohydrate degradation. Proteins placed by automatic annotation (unreviewed entries).

Sub-pathway: D-ribose 5-phosphate from D-ribulose 5-phosphate (non-oxidative stage)
Step 1 of 1: ribose-5-phosphate isomerase (EC 5.3.1.6). Genes: rpiA (E5672_09880, A0A4U0ZIJ3)
  aldehydo-D-ribose 5-phosphate = D-ribulose 5-phosphate [RHEA:14657]

Sub-pathway: D-glyceraldehyde 3-phosphate and beta-D-fructose 6-phosphate from D-ribose 5-phosphate and D-xylulose 5-phosphate (non-oxidative stage)
Step 2 of 3: transaldolase (EC 2.2.1.2). Genes: tal (E5672_09345, A0A4U0ZAU2)
  D-sedoheptulose 7-phosphate + D-glyceraldehyde 3-phosphate = D-erythrose 4-phosphate + beta-D-fructose 6-phosphate [RHEA:17053]

Sub-pathway: D-ribulose 5-phosphate from D-glucose 6-phosphate (oxidative stage)
Step 1 of 3: glucose-6-phosphate dehydrogenase (NADP(+)) (EC 1.1.1.49); glucose-6-phosphate dehydrogenase [NAD(P)(+)] (EC 1.1.1.363). Genes: zwf (E5672_14570, A0A4U0Z9C3)
  D-glucose 6-phosphate + NADP(+) = 6-phospho-D-glucono-1,5-lactone + NADPH + H(+) [RHEA:15841]
Step 2 of 3: 6-phosphogluconolactonase (EC 3.1.1.31). Genes: pgl (E5672_14565, A0A4U0ZDD4)
  6-phospho-D-glucono-1,5-lactone + H2O = 6-phospho-D-gluconate + H(+) [RHEA:12556]
Step 3 of 3: phosphogluconate dehydrogenase (NADP(+)-dependent, decarboxylating) (EC 1.1.1.44). Genes: gndA (E5672_14515, A0A4U0ZDC4)
  6-phospho-D-gluconate + NADP(+) = D-ribulose 5-phosphate + CO2 + NADPH [RHEA:10116]
